CDP-diacylglycerol biosynthesis in Limosilactobacillus reuteri subsp. reuteri

Class: Phospholipid metabolism. Proteins placed by automatic annotation (unreviewed entries).

Sub-pathway: CDP-diacylglycerol from sn-glycerol 3-phosphate
Step 3 of 3: phosphatidate cytidylyltransferase (EC 2.7.7.41). Genes: Lreu_0691 (A5VJD2)
  a 1,2-diacyl-sn-glycero-3-phosphate + CTP + H(+) = a CDP-1,2-diacyl-sn-glycerol + diphosphate [RHEA:16229]
